Organism: Zea mays
Source: MapMan bin assignment (MapMan store resource 537)

Genes assigned to this bin (3):
- LOC118476621 (enoyl-CoA delta isomerase 2, peroxisomal-like)
- LOC100285527 (carnitine racemase like protein)
- LOC100284027 (carnitine racemase/ catalytic)

MapMan bin: Lipid metabolism > fatty acid metabolism > fatty acid degradation > auxiliary degradation activities > dodecenoyl-CoA isomerase
Identifier: 5.1.9.5.1
Parent bin: Lipid metabolism > fatty acid metabolism > fatty acid degradation > auxiliary degradation activities
